One subsystem of EMBL GEMs Chloracidobacterium thermophilum B, a genome-scale metabolic model of Chloracidobacterium thermophilum B: 3 reactions and 3 genes.
The model file names no subsystems; reactions are grouped by the subsystem or pathway that their identifiers have in BiGG, VMH, KEGG or MetaCyc, so a group may be only a fragment of its pathway.

reaction | equation | compartment | EC | gene rule | PMID
Adenylate kinase (Inorganic triphosphate) | AMP + Inorganic triphosphate <-> ADP + Diphosphate | cytosol | 2.7.4.3 | WP_081464768.1 | -
CTP synthase  NH3 | ATP + Ammonium + UTP -> ADP + CTP + 2 H+ + Phosphate | cytosol | 6.3.4.2 | WP_014100752.1 | -
5-Methylcytosine aminohydrolase | H+ + H2O + 5-Methylcytosine <-> Ammonium + Thymine | cytosol | 3.5.4.1 | WP_014099502.1 | -

Genes: WP_081464768.1, WP_014100752.1, WP_014099502.1

Subsystem: Nucleotide Metabolism